Coenzyme A biosynthesis in Agathobacter rectalis ATCC 33656

Class: Cofactor biosynthesis. Proteins placed by automatic annotation (unreviewed entries).

Sub-pathway: CoA from (R)-pantothenate
Step 3 of 5: phosphopantothenoylcysteine decarboxylase (EC 4.1.1.36); phosphopantothenate--cysteine ligase (CTP) (EC 6.3.2.5). Genes: coaBC (EUBREC_0828, C4ZEU7)
  N-[(R)-4-phosphopantothenoyl]-L-cysteine + H(+) = (R)-4'-phosphopantetheine + CO2 [RHEA:16793]
  (R)-4'-phosphopantothenate + L-cysteine + CTP = N-[(R)-4-phosphopantothenoyl]-L-cysteine + CMP + diphosphate + H(+) [RHEA:19397]
Step 5 of 5: dephospho-CoA kinase (EC 2.7.1.24). Genes: coaE (EUBREC_1561, C4Z983)
  3'-dephospho-CoA + ATP = ADP + CoA + H(+) [RHEA:18245]
